EMBL GEMs Sciscionella marina DSM 45152: genome-scale metabolic model of Sciscionella marina DSM 45152
Built automatically with CarveMe from the RefSeq genome (Machado et al. 2018, PMID 30192979).

The model has 1784 reactions, 1255 metabolites and 1203 genes. Metabolites by compartment: cytosol 905, periplasm 176, extracellular space 174.
The model file names no subsystems; reactions are grouped by the subsystem or pathway that their identifiers have in BiGG, VMH, KEGG or MetaCyc, so a group may be only a fragment of its pathway.

Subsystems (reactions, genes):
- Exchange and demand reactions: 174, 0
- Transport, Inner Membrane: 149, 84
- Cofactor and Prosthetic Group Biosynthesis: 127, 134
- Alternate Carbon Metabolism: 117, 150
- Cell Envelope Biosynthesis: 115, 59
- Glycerophospholipid metabolism: 94, 23
- Nucleotide Salvage Pathway: 90, 89
- Transport: 82, 78
- Transport, Outer Membrane Porin: 52, 0
- Membrane Lipid Metabolism: 50, 42
- Transport, extracellular: 47, 32
- Arginine and proline metabolism: 40, 52
- Inorganic Ion Transport and Metabolism: 38, 25
- Aromatic Compounds Degradation, Toluene Pathway: 24, 11
- Murein Recycling: 24, 19
- Reactions with no subsystem: 24, 19
- Tyrosine, Tryptophan, and Phenylalanine Metabolism: 23, 26
- Purine and Pyrimidine Biosynthesis: 22, 28
- Valine, leucine, and isoleucine metabolism: 18, 24
- Glycolysis / Gluconeogenesis: 18, 31
- Oxidative Phosphorylation: 17, 40
- Methionine Metabolism: 16, 18
- Histidine metabolism: 16, 22
- Citric Acid Cycle: 14, 28
- Threonine and Lysine Metabolism: 14, 25
- Pyruvate metabolism: 13, 21
- Carbohydrates and related molecules: 13, 8
- Membrane Metabolism: 13, 6
- Folate Metabolism: 12, 14
- Transport, Outer Membrane: 11, 0
- Aromatic Compounds Degradation, B Ketoadipate pathway: 11, 14
- Murein Biosynthesis: 11, 4
- Fatty Acid Metabolism: 11, 7
- Amino acids and related molecules: 10, 8
- Cysteine Metabolism: 10, 16
- Alanine and Aspartate Metabolism: 10, 17
- Glycine and Serine Metabolism: 10, 18
- Pentose phosphate pathway: 10, 17
- 4 hydroxyphenylacetate catabolism: 7, 10
- Tyrosine metabolism: 7, 7
- Aromatic Compound degradation: 7, 8
- Redox Metabolism: 7, 8
- Phosphate and sulfur: 7, 1
- Glutamate metabolism: 7, 15
- Anaplerotic Reactions: 7, 8
- Vitamins and Cofactor Biosynthesis: 6, 5
- Nitrogen metabolism: 6, 11
- Lysine metabolism: 6, 9
- Fatty acid activation: 6, 9
- Lipids: 5, 5
- Sulfur metabolism: 5, 4
- Polyprenyl Metabolism: 5, 2
- Valine, leucine and isoleucine degradation: 5, 4
- TCA cycle: 4, 5
- Amino Acid Metabolism: 4, 4
- Purine metabolism: 4, 4
- Methylglyoxal Metabolism: 4, 9
- Other Amino Acid Metabolism: 4, 11
- Energy Metabolism: 4, 4
- Putative Transporters: 4, 3
- Glyoxylate and dicarboxylate metabolism: 4, 7
- Glycine, serine, alanine, and threonine metabolism: 4, 3
- Central Metabolism: 4, 9
- Glycolysis: 3, 2
- Fatty Acid Degradation: 3, 10
- Propanoate metabolism: 3, 10
- Lysine biosynthesis: 3, 2
- Glycerolipid metabolism: 3, 6
- Glycine, serine and threonine metabolism: 3, 6
- Starch and sucrose metabolism: 3, 3
- Pyrimidine metabolism: 3, 2
- Fructose and mannose metabolism: 3, 5
- Membrane bioenergetics: 3, 1
- Galactose metabolism: 3, 2
- Glyoxylate Metabolism: 3, 2
- Aromatic Acid Breakdown: 2, 4
- Nucleotide Metabolism: 2, 2
- Purine synthesis: 2, 1
- Tryptophan metabolism: 2, 4
- Butanoate metabolism: 2, 3
- Folate biosynthesis: 2, 1
- Pyrimidine catabolism: 2, 2
- Riboflavin metabolism: 2, 3
- Respiratory chain: 2, 3
- NAD Metabolism: 2, 1
- Biomass and maintenance functions: 2, 3
- Gluconeogenesis: 2, 3
- Pentose and glucuronate interconversions: 2, 3
- Cofactor Metabolism: 2, 2
- Benzoate degradation: 1, 3
- Urea cycle and metabolism of amino groups: 1, 1
- Aminosugars metabolism: 1, 1
- Transport of unknown mechanism: 1, 0
- Thiamine metabolism: 1, 1
- IMP Biosynthesis: 1, 3
- Ubiquinone Biosynthesis: 1, 1
- Alternate Carbon and Nitrogen source, Amines and Polyamines Metabolism: 1, 3
- Coenzymes and prosthetic groups: 1, 1
- Cellulose Metabolism: 1, 0
- Other function: 1, 1
- Methanogenesis: 1, 3
- UTP/CTP de novo Synthesis: 1, 1
- Phenylacetyl-CoA pathway: 1, 4
- Methane metabolism: 1, 3
- One carbon pool by folate: 1, 2
- Calvin cycle/Pentose phosphate pathway: 1, 1
- Terpenoid backbone biosynthesis: 1, 2
- Channel-type facilitator: 1, 1
- Laminarine Metabolism: 1, 1
- Inositol phosphate metabolism: 1, 2
- 1 2 Propanediol Catabolism: 1, 1
- Inositol Metabolism: 1, 2
- Nicotinate and nicotinamide metabolism: 1, 1
- Other: 1, 0
- Glutathione metabolism: 1, 2
- Phenylalanine metabolism: 1, 5
- Respiration: 1, 1
- CoA Biosynthesis: 1, 1
- Vitamin B6 metabolism: 1, 1
- Pyridoxine Metabolism: 1, 1
- Nucleotides: 1, 2
- Secondary transporters: 1, 0
- Alanine, aspartate and glutamate metabolism: 1, 1
- Oxidoreduction of electron transfer metabolites: 1, 1
- Cofactor and Prosthetic Group Metabolism: 1, 3
- UREA CYCLE: 1, 3

Biomass reaction Biomass reaction: 0.000215957 10-Formyltetrahydrofolate + 0.497466 L-Alanine + 0.000215957 S-Adenosyl-L-methionine + 0.286451 L-Arginine + 0.233442 L-Asparagine + 0.233442 L-Aspartate + 52.4155 ATP + 0.00504062 Calcium + 0.00504062 Chloride + 0.000557809 Coenzyme A + 9.68419e-05 Co2+ + 0.129292 CTP + 0.000686609 Cu2+ + 0.0886878 L-Cysteine + 0.0253397 DATP + 0.0261638 DCTP + 0.0261638 DGTP + 0.0253397 DTTP + 0.000215957 Flavin adenine dinucleotide oxidized + 0.00650293 Fe2+ + 0.00756142 Fe3+ + 0.254849 L-Glutamine + 0.254849 L-Glutamate + 0.59329 Glycine + 0.208303 GTP + 47.0666 H2O + 0.0917461 L-Histidine + 0.281354 L-Isoleucine + 0.189029 Potassium + 0.436303 L-Leucine + 0.332324 L-Lysine + 0.148832 L-Methionine + 0.00840103 Magnesium + 0.000215957 5,10-Methylenetetrahydrofolate + 0.000669178 Mn2+ + 9.68419e-05 Menaquinol 8 + 0.00177318 Nicotinamide adenine dinucleotide + 0.000432883 Nicotinamide adenine dinucleotide phosphate + 0.179414 L-Phenylalanine + 0.214074 L-Proline + 0.000215957 Pyridoxal 5'-phosphate + 0.000215957 Riboflavin + 0.208977 L-Serine + 0.004201 Sulfate + 0.000215957 5,6,7,8-Tetrahydrofolate + 0.000215957 Thiamine diphosphate + 0.245675 L-Threonine + 0.0550478 L-Tryptophan + 0.133541 L-Tyrosine + 0.0968419 Undecaprenyl-diphospho-N-acetylmuramoyl-(N-acetylglucosamine)-L-ala-D-glu-meso-2,6-diaminopimeloyl-D-ala-D-ala + 0.139553 UTP + 0.409798 L-Valine + 0.000330231 Zinc => 52.2462 ADP + 52.2462 H+ + 52.242 Phosphate + 0.749462 Diphosphate